L-homocysteine biosynthesis in Sphaerotilus mobilis

Class: Amino-acid biosynthesis. Proteins placed by automatic annotation (unreviewed entries).

Sub-pathway: L-homocysteine from S-adenosyl-L-homocysteine
Step 1 of 1: adenosylhomocysteinase (EC 3.13.2.1). Genes: ahcY (EV685_2359, A0A4Q7LKC2)
  S-adenosyl-L-homocysteine + H2O = L-homocysteine + adenosine [RHEA:21708]
